Pathway: C5-Branched dibasic acid metabolism - Iocasia frigidifontis
KEGG pathway ifn00660
Organism: Iocasia frigidifontis (Prokaryotes > Bacteria > Clostridia > Iocasia)
The steps and any description are KEGG's general ones. This genome's genes are matched to them by orthology.
Class: Metabolism > Carbohydrate metabolism

[Isoleucine biosynthesis, pyruvate => 2-oxobutanoate (module M00535, partly present)]
(1) Pyruvate => (R)-2-Methylmalate. Reaction R07399. No gene is listed for this step.
(2) (R)-2-Methylmalate <=> 2-Methylmaleate. (R)-2-Methylmalate <=> 2-Methylmaleate + H2O (R03896, EC 4.2.1.35). Catalysed by 3-isopropylmalate/(R)-2-methylmalate dehydratase large subunit: leuC (GM661_16240); 3-isopropylmalate/(R)-2-methylmalate dehydratase small subunit: leuD (GM661_16235).
(3) 2-Methylmaleate <=> D-erythro-3-Methylmalate. 2-Methylmaleate + H2O <=> D-erythro-3-Methylmalate (R03898, EC 4.2.1.35). Catalysed by 3-isopropylmalate/(R)-2-methylmalate dehydratase large subunit: leuC; 3-isopropylmalate/(R)-2-methylmalate dehydratase small subunit: leuD.
(4) D-erythro-3-Methylmalate <=> 2-Oxobutanoate. 2-Oxobutanoate + CO2 + NADH + H+ <=> D-erythro-3-Methylmalate + NAD+ (R00994, EC 1.1.1.85). Catalysed by 3-isopropylmalate dehydrogenase: GM661_16230.

[Further reactions]
  Pyruvate => (S)-2-Acetolactate. (S)-2-Acetolactate + CO2 <=> 2 Pyruvate (R00226, EC 2.2.1.6). Catalysed by acetolactate synthase I/II/III large subunit: ilvB (GM661_01195), ilvB (GM661_16260); acetolactate synthase I/III small subunit: ilvN (GM661_16255).
  L-threo-3-Methylaspartate <=> L-Glutamate (R00262, EC 5.4.99.1). Catalysed by methylaspartate mutase sigma subunit: GM661_12750; methylaspartate mutase epsilon subunit: GM661_12740.
  L-threo-3-Methylaspartate => Mesaconate. L-threo-3-Methylaspartate <=> Mesaconate + Ammonia (R03696, EC 4.3.1.2). Catalysed by methylaspartate ammonia-lyase: GM661_12735.
